Organism: Halorubrum lipolyticum DSM 21995. Proteins placed by automatic annotation (unreviewed entries).

Member: pyridoxal 5'-phosphate synthase (glutamine hydrolyzing) (EC 4.3.3.6). Genes: pdxS (C469_13660, M0NNM8)
  aldehydo-D-ribose 5-phosphate + D-glyceraldehyde 3-phosphate + L-glutamine = pyridoxal 5'-phosphate + L-glutamate + phosphate + 3 H2O + H(+) [RHEA:31507]
Member: pyridoxal 5'-phosphate synthase (glutamine hydrolyzing) (EC 4.3.3.6); glutaminase (EC 3.5.1.2). Genes: pdxT (C469_07016, M0NW00)
  aldehydo-D-ribose 5-phosphate + D-glyceraldehyde 3-phosphate + L-glutamine = pyridoxal 5'-phosphate + L-glutamate + phosphate + 3 H2O + H(+) [RHEA:31507]
  L-glutamine + H2O = L-glutamate + NH4(+) [RHEA:15889]

Pathway: pyridoxal 5'-phosphate biosynthesis (cofactor biosynthesis) in Halorubrum lipolyticum DSM 21995.
